# Endocrine resistance - Myotis daubentonii (Daubenton's bat)
KEGG pathway mdt01522
Organism: Myotis daubentonii (Daubenton's bat) (Eukaryotes > Animals > Mammals > Chiroptera)
Genes are placed on KEGG's reference pathway by orthology. The organism may not use every step.
Class: Human Diseases > Drug resistance: antineoplastic

Interactions and regulation (reference wiring, genes placed by orthology):
  Key: -> activation, -| inhibition, => induced expression, =| repressed expression, --- binding, -+- dissociation, ..> indirect effect, -/- lost interaction, ... state change.
  Endoxifen -| ESR1/ESR2
  Fulvestrant (JAN/USP/INN) -| ESR1/ESR2
  Estradiol-17beta -/- ESR1/ESR2
  ESR1/ESR2 --- NCOA3 group (NCOA3, MED1, CARM1, 132211947 [CARM1])
  Estradiol-17beta -> GPER1
  GPER1 -> 132239194 [GNAS]/132239196 [GNAS]/132240130 [GNAS]
  132239194 [GNAS]/132239196 [GNAS]/132240130 [GNAS] -> SRC; ADCY1 group (ADCY1, ADCY2, ADCY3, ADCY4, ADCY5, ADCY6, ADCY7, ADCY8, ADCY9)
  SRC -> MMP2
  MMP2 -> HBEGF
  HBEGF -> HBEGF
  HBEGF -> EGFR
  EGFR -> SHC1 group (SHC1, SHC2, SHC3, SHC4); PIK3CB group (PIK3CB, PIK3CA, PIK3CD, PIK3R3, PIK3R1, PIK3R2)
  SHC1 group -> GRB2
  GRB2 -> SOS1/SOS2
  SOS1/SOS2 -> HRAS/KRAS/NRAS
  HRAS/KRAS/NRAS -> ARAF/BRAF/RAF1
  ARAF/BRAF/RAF1 -> MAP2K1/MAP2K2 (phosphorylation)
  MAP2K1/MAP2K2 -> MAPK1/MAPK3 (phosphorylation)
  MAPK1/MAPK3 -> JUN; FOS (phosphorylation)
  PIK3CB group -> AKT2 group (AKT2, AKT3, AKT1, 132234607 [AKT]) (indirect effect)
  AKT2 group -> MTOR (indirect effect)
  MTOR -> RPS6KB2/132228678 [RPS6KB]/132228679 [RPS6KB]
  RPS6KB2/132228678 [RPS6KB]/132228679 [RPS6KB] -> NCOA3 group; ESR1/ESR2; FOS/JUN/SP1 (phosphorylation)
  NCOA3 group --- FOS/JUN/SP1
  ADCY1 group -> 3',5'-Cyclic AMP
  3',5'-Cyclic AMP -> PRKACB/PRKACA
  PRKACB/PRKACA -| ARAF/BRAF/RAF1 (phosphorylation)
  PRKACB/PRKACA -> ESR1/ESR2; NCOA3 group; FOS/JUN/SP1; RPS6KB2/132228678 [RPS6KB]/132228679 [RPS6KB] (phosphorylation)
  ESR1/ESR2 --- NCOR1
  IGF1 -> IGF1R
  IGF1R -> SHC1 group; PIK3CB group
  GPER1 --- PTK2; SRC
  PTK2 --- SRC
  PTK2 -> PIK3CB group
  Tamoxifen (INN) -> GPER1
  ERBB2 -> SHC1 group; PIK3CB group
  NCOA3 group --- SRC
  SRC -> ESR1/ESR2; NCOA3 group; FOS/JUN/SP1 (phosphorylation)
  MAPK11 group (MAPK11, MAPK12, MAPK13, MAPK14) -> ESR1/ESR2; NCOA3 group; FOS/JUN/SP1 (phosphorylation)
  JAG1/JAG2 -> NOTCH1 group (NOTCH1, NOTCH2, NOTCH3, NOTCH4)
  BCL2 -| BAX; BAD; BIK
  MAPK8/MAPK10/MAPK9 -> ESR1/ESR2; NCOA3 group; FOS/JUN/SP1 (phosphorylation)
  MDM2 -| TP53
  TP53 -> 132211858 [CDKN2A]; CDKN2C; CDKN1A; CDKN1B
  CDKN1A -| CDK4
  CDK4 -| RB1
  RB1 -| E2F1/E2F2/E2F3
  132211858 [CDKN2A] -| CDK4
  CDKN1B -| CDK4
  CDKN2C -| CDK4
  CCND1 -> CDK4
  DLL4/DLL3/DLL1 -> NOTCH1 group

Genes:
  PIK3CB (132215517): phosphatidylinositol 4,5-bisphosphate 3-kinase catalytic subunit beta isoform isoform X1 [K00922; EC 2.7.1.153]
  PIK3CA (132230128): phosphatidylinositol 4,5-bisphosphate 3-kinase catalytic subunit alpha isoform isoform X1 [K00922; EC 2.7.1.153]
  PIK3CD (132231710): phosphatidylinositol 4,5-bisphosphate 3-kinase catalytic subunit delta isoform isoform X1 [K00922; EC 2.7.1.153]
  MMP2 (132217576): matrix metalloproteinase-2 (gelatinase A) [K01398; EC 3.4.24.24]
  CDK4 (132227827): cyclin-dependent kinase 4 isoform X1 [K02089; EC 2.7.11.22]
  BAD (132241476): bcl2-associated agonist of cell death isoform X1 [K02158]
  BAX (132216620): apoptosis regulator BAX [K02159]
  BCL2 (132239657): apoptosis regulator Bcl-2 isoform X1 [K02161]
  NOTCH1 (132212570): Notch 1 [K02599]
  PIK3R3 (132231240): phosphatidylinositol 3-kinase regulatory subunit gamma isoform X1 [K02649]
  PIK3R1 (132233575): phosphatidylinositol 3-kinase regulatory subunit alpha isoform X1 [K02649]
  PIK3R2 (132234815): phosphatidylinositol 3-kinase regulatory subunit beta [K02649]
  HRAS (132241831): GTPase HRas isoform X1 [K02833]
  SOS1 (132213451): son of sevenless homolog 1 isoform X1 [K03099]
  SOS2 (132234986): son of sevenless homolog 2 isoform X1 [K03099]
  GPER1 (132236059): G-protein coupled estrogen receptor 1 [K04246]
  PRKACB (132230901): cAMP-dependent protein kinase catalytic subunit beta isoform X1 [K04345; EC 2.7.11.11]
  PRKACA (132234959): cAMP-dependent protein kinase catalytic subunit alpha [K04345; EC 2.7.11.11]
  EGFR (132211195): epidermal growth factor receptor isoform X1 [K04361; EC 2.7.10.1]
  GRB2 (132219091): growth factor receptor-bound protein 2 isoform X1 [K04364]
  BRAF (132242840): serine/threonine-protein kinase B-raf isoform X1 [K04365; EC 2.7.11.1]
  RAF1 (132215436): RAF proto-oncogene serine/threonine-protein kinase isoform X1 [K04366; EC 2.7.11.1]
  MAP2K1 (132235370): dual specificity mitogen-activated protein kinase kinase 1 [K04368; EC 2.7.12.2]
  MAP2K2 (132235183): dual specificity mitogen-activated protein kinase kinase 2 isoform X1 [K04369; EC 2.7.12.2]
  MAPK1 (132222289): mitogen-activated protein kinase 1 [K04371; EC 2.7.11.24]
  MAPK3 (132232782): mitogen-activated protein kinase 3 [K04371; EC 2.7.11.24]
  FOS (132231259): protein c-Fos [K04379]
  MAPK8 (132214715): mitogen-activated protein kinase 8 isoform X1 [K04440; EC 2.7.11.24]
  MAPK10 (132216708): mitogen-activated protein kinase 10 isoform X1 [K04440; EC 2.7.11.24]
  MAPK9 (132234601): mitogen-activated protein kinase 9 isoform X1 [K04440; EC 2.7.11.24]
  MAPK11 (132226843): mitogen-activated protein kinase 11 isoform X1 [K04441; EC 2.7.11.24]
  MAPK12 (132226858): mitogen-activated protein kinase 12 isoform X1 [K04441; EC 2.7.11.24]
  MAPK13 (132237408): mitogen-activated protein kinase 13 [K04441; EC 2.7.11.24]
  MAPK14 (132237411): mitogen-activated protein kinase 14 isoform X1 [K04441; EC 2.7.11.24]
  JUN (132231012): transcription factor Jun [K04448]
  TP53 (132218058): cellular tumor antigen p53 isoform X1 [K04451]
  AKT2 (132216889): RAC-beta serine/threonine-protein kinase [K04456; EC 2.7.11.1]
  AKT3 (132222407): RAC-gamma serine/threonine-protein kinase isoform X1 [K04456; EC 2.7.11.1]
  AKT1 (132228444): LOW QUALITY PROTEIN: RAC-alpha serine/threonine-protein kinase [K04456; EC 2.7.11.1]
  132234607: RAC serine/threonine-protein kinase [K04456; EC 2.7.11.1]
  CCND1 (132241301): G1/S-specific cyclin-D1 isoform X1 [K04503]
  132239194: guanine nucleotide-binding protein G(s) subunit alpha [K04632]
  132239196: guanine nucleotide-binding protein G(s) subunit alpha [K04632]
  132240130: guanine nucleotide-binding protein G(s) subunit alpha [K04632]
  NCOR1 (132217959): nuclear receptor co-repressor 1 [K04650]
  SP1 (132227671): transcription factor Sp1 [K04684]
  132228678: LOW QUALITY PROTEIN: ribosomal protein S6 kinase beta-2-like [K04688; EC 2.7.11.1]
  132228679: LOW QUALITY PROTEIN: ribosomal protein S6 kinase beta-2-like [K04688; EC 2.7.11.1]
  RPS6KB2 (132241334): ribosomal protein S6 kinase beta-2 isoform X1 [K04688; EC 2.7.11.1]
  ERBB2 (132218945): receptor tyrosine-protein kinase erbB-2 isoform X1 [K05083; EC 2.7.10.1]
  IGF1R (132222850): insulin-like growth factor 1 receptor isoform X1 [K05087; EC 2.7.10.1]
  IGF1 (132227107): insulin-like growth factor I isoform X1 [K05459]
  ABCB11 (132238565): ATP-binding cassette, subfamily B (MDR/TAP), member 11 [K05664]
  SRC (132239597): proto-oncogene tyrosine-protein kinase Src isoform X1 [K05704; EC 2.7.10.2]
  PTK2 (132219787): focal adhesion kinase 1 isoform X1 [K05725; EC 2.7.10.2]
  132211947: type I protein arginine methyltransferase [K05931; EC 2.1.1.319]
  CARM1 (132235043): type I protein arginine methyltransferase [K05931; EC 2.1.1.319]
  DLL4 (132211571): delta [K06051]
  DLL3 (132217349): delta [K06051]
  DLL1 (132236687): delta [K06051]
  JAG1 (132239352): jagged-1 [K06052]
  SHC1 (132220603): SHC-transforming protein 1 isoform X1 [K06279]
  RB1 (132228354): retinoblastoma-associated protein [K06618]
  E2F3 (132230766): transcription factor E2F3 [K06620]
  132211858: cyclin-dependent kinase inhibitor 2A [K06621]
  CDKN2C (132231105): cyclin-dependent kinase inhibitor 2C [K06622]
  CDKN1B (132227307): cyclin-dependent kinase inhibitor 1B [K06624]
  CDKN1A (132237414): cyclin-dependent kinase inhibitor 1 [K06625]
  MDM2 (132227896): E3 ubiquitin-protein ligase Mdm2 [K06643; EC 2.3.2.27]
  MTOR (132231688): serine/threonine-protein kinase mTOR [K07203; EC 2.7.11.1]
  KRAS (132227384): GTPase KRas isoform X1 [K07827]
  NRAS (132221210): GTPase NRas [K07828]
  ADCY1 (132211234): adenylate cyclase type 1 [K08041; EC 4.6.1.1]
  ADCY2 (132233655): adenylate cyclase type 2 isoform X1 [K08042; EC 4.6.1.1]
  ADCY3 (132213586): adenylate cyclase type 3 isoform X1 [K08043; EC 4.6.1.1]
  ADCY4 (132241024): adenylate cyclase type 4 isoform X1 [K08044; EC 4.6.1.1]
  ADCY5 (132230329): adenylate cyclase type 5 [K08045; EC 4.6.1.1]
  ADCY6 (132227516): adenylate cyclase type 6 isoform X1 [K08046; EC 4.6.1.1]
  ADCY7 (132217592): adenylate cyclase type 7 isoform X1 [K08047; EC 4.6.1.1]
  ADCY8 (132219755): adenylate cyclase type 8 isoform X1 [K08048; EC 4.6.1.1]
  ADCY9 (132233026): adenylate cyclase type 9 isoform X1 [K08049; EC 4.6.1.1]
  HBEGF (132235728): heparin-binding EGF-like growth factor [K08523]
  ESR1 (132236787): estrogen receptor alpha [K08550]
  ESR2 (132233382): estrogen receptor beta [K08551]
  ARAF (132224643): serine/threonine-protein kinase A-Raf isoform X1 [K08845; EC 2.7.11.1]
  E2F2 (132231543): transcription factor E2F2 [K09389]
  NCOA3 (132239858): nuclear receptor coactivator 3 [K11256; EC 2.3.1.48]
  MED1 (132218939): mediator of RNA polymerase II transcription subunit 1 [K15144]
  SHC2 (132235316): SHC-transforming protein 2 [K17447]
  SHC3 (132211802): SHC-transforming protein 3 [K17448]
  SHC4 (132237519): SHC-transforming protein 4 [K17449]
  E2F1 (132239525): transcription factor E2F1 [K17454]
  BIK (132226904): Bcl-2-interacting killer [K18452]
  NOTCH2 (132220446): Notch 2 [K20994]
  NOTCH3 (132234897): Notch 3 [K20995]
  NOTCH4 (132237680): Notch 4 [K20996]
  JAG2 (132228387): jagged-2 [K21635]
